Pathway: Phosphotransferase system (PTS) - Turicibacter sp. H121
KEGG pathway tur02060
Organism: Turicibacter sp. H121 (Prokaryotes > Bacteria > other Bacillota > Turicibacter)
The steps and any description are KEGG's general ones. This genome's genes are matched to them by orthology.
Class: Environmental Information Processing > Membrane transport

Interactions and regulation (reference wiring, genes placed by orthology)
AT726_02700 [ptsI] activates AT726_02705 [ptsH]/AT726_08990 [ptsH] by phosphorylation.
AT726_02705 [ptsH]/AT726_08990 [ptsH] activates AT726_02005 [scrA], AT726_01230 [bglF]/AT726_08385 [bglF] and AT726_02710 [ptsG]/AT726_02715 [ptsG]/AT726_10905 [ptsG] by phosphorylation.
AT726_02710 [ptsG]/AT726_02715 [ptsG]/AT726_10905 [ptsG] is linked to D-Glucose 6-phosphate (relation type not given).
AT726_01230 [bglF]/AT726_08385 [bglF] is linked to Arbutin 6-phosphate/Salicin 6-phosphate (relation type not given).
AT726_02005 [scrA] is linked to Sucrose 6-phosphate (relation type not given).
AT726_02705 [ptsH]/AT726_08990 [ptsH] activates AT726_11255 [fruA] by phosphorylation.
AT726_11250 [fruK] is linked to beta-D-Fructose 1,6-bisphosphate (relation type not given).
D-Glucose/D-Glucoside is linked to AT726_02710 [ptsG]/AT726_02715 [ptsG]/AT726_10905 [ptsG] (relation type not given).
Sucrose is linked to AT726_02005 [scrA] (relation type not given).
Arbutin/Salicin is linked to AT726_01230 [bglF]/AT726_08385 [bglF] (relation type not given).

Genes
AT726_02700: phosphoenolpyruvate--protein phosphotransferase [K08483; EC 2.7.3.9]
AT726_02705: phosphocarrier protein HPr [K02784]
AT726_08990: PTS sugar transporter [K02784]
AT726_02710: PTS glucose transporter subunit IIA [K20118; EC 2.7.1.199]
AT726_02715: PTS sugar transporter subunit IIA [K20118; EC 2.7.1.199]
AT726_10905: PTS glucose transporter subunit IIB [K20118; EC 2.7.1.199]
AT726_11670: PTS transporter subunit IICB [K20108; EC 2.7.1.208]
AT726_02005: PTS sucrose transporter subunit IIABC [K02810; EC 2.7.1.211]
AT726_01230: hypothetical protein [K02757; EC 2.7.1.-]
AT726_08385: PTS beta-glucoside transporter subunit EIIBCA [K02757; EC 2.7.1.-]
AT726_11255: PTS fructose transporter subunit IIC [K02770; EC 2.7.1.202]
AT726_11250: 1-phosphofructokinase [K00882; EC 2.7.1.56]
